Organism: Homo sapiens
Evidence: text mining, prediction, high-throughput screens or automatic expansion of pathway diagrams; not curated as such by hand

Text-mined or predicted regulation:
- Transcription factors without a cited paper, each regulates transcription of [this gene product]: FOXA1, FOXP1 [PAZAR, DoRothEA confidence D]

Intercellular roles and location: intracellular

Target: REXO1L1P
Identifier: Q8IX06
Protein name: Putative exonuclease GOR